# Lipid metabolism > fatty acid biosynthesis > acetyl-CoA generation > plastidial pyruvate dehydrogenase complex > dihydrolipoamide dehydrogenase component E3

Organism: Punica granatum
Source: MapMan bin assignment (PLAZA 5.0)

Genes assigned to this bin (1):
- PGR031G0737

Identifier: 5.1.2.2.3
Parent bin: Lipid metabolism > fatty acid biosynthesis > acetyl-CoA generation > plastidial pyruvate dehydrogenase complex
